Organism: Tripterygium wilfordii
Source: MapMan bin assignment (PLAZA 5.0)

Genes assigned to this bin (2):
- TWI74G0687
- TWI73G0978

MapMan bin: Multi-process regulation > phosphatidylinositol and inositol phosphate system > degradation > SAC phosphoinositide phosphatase activities > SAC-group-II  phosphoinositide 3-/4-phosphatase
Identifier: 27.5.2.7.2
Parent bin: Multi-process regulation > phosphatidylinositol and inositol phosphate system > degradation > SAC phosphoinositide phosphatase activities
